Organism: Oryza sativa Japonica Group

Ligands in cell-cell communication lists:
EXPA30 (Putative expansin-A30): listed by PlantPhoneDB; from orthologs

Receptor: Os02g0565500